A KEGG organism pathway
Organism: Agrobacterium fabrum (Prokaryotes > Bacteria > Alphaproteobacteria > Agrobacterium)
Projected from a reference pathway through KEGG orthologs, so not all of it need apply to this organism.

Interactions and regulation (reference wiring, genes placed by orthology):
* dnaA induces expression of Atu0499 [podJ] and dnaC.
* Atu0499 [podJ] binds Atu0982 [pleC]/Atu1888 [pleC].
* Atu0982 [pleC]/Atu1888 [pleC] activates pleD by phosphorylation.
* Atu0982 [pleC]/Atu1888 [pleC] inhibits divK by dephosphorylation.
* Atu0982 [pleC]/Atu1888 [pleC] binds Atu0921 [divJ].
* divK inhibits Atu1362 [cckA].
* Atu1362 [cckA] activates Atu2438 [chpT] by phosphorylation.
* Atu2438 [chpT] activates ctrA by phosphorylation.
* Atu2438 [chpT] inhibits Atu3883 [cpdR] by phosphorylation.
* ctrA induces expression of divK, ftsQ, ftsZ2, ftsA, ftsW, murG, ccrM, ctpA/pilA, pleD, Atu1691 [dgcB] and Atu3742 [rcdA].
* ctrA represses expression of Atu0499 [podJ].
* Atu0921 [divJ] activates divK and pleD by phosphorylation.
* lon inhibits ccrM.
* The complex of clpP + clpX inhibits ctrA.
* The complex of clpP + clpX inhibits Atu3883 [cpdR].

Genes:
* lon (Atu1261): ATP-dependent protease LA [K01338; EC 3.4.21.53]
* clpP (Atu1258): ATP-dependent Clp protease, proteolytic subunit [K01358; EC 3.4.21.92]
* clpP (Atu1627): ATP-dependent Clp protease, proteolytic subunit [K01358; EC 3.4.21.92]
* clpP (Atu2270): ATP-dependent Clp protease, proteolytic subunit [K01358; EC 3.4.21.92]
* dnaA (Atu0324): chromosomal replication initiator protein DnaA [K02313]
* dnaC (Atu1084): replicative DNA helicase [K02314; EC 5.6.2.3]
* pleD (Atu1297): two component response regulator [K02488; EC 2.7.7.65]
* murG (Atu2094): UDP-N-acetylglucosamine--N-acetylmuramyl-(pentapeptide) pyrophosphoryl-undecaprenol N-acetylglucosamine transferase [K02563; EC 2.4.1.227]
* ctpA (Atu0224): components of type IV pilus, pilin subunit [K02651]
* pilA (Atu3514): fimbriae associated protein [K02651]
* ftsZ2 (Atu2086): cell division protein [K03531]
* clpX (Atu1259): ATP-dependent Clp protease, ATP-binding subunit [K03544]
* ftsW (Atu2095): cell division protein [K03588; EC 2.4.99.28]
* ftsQ (Atu2088): cell division protein [K03589]
* ftsA (Atu2087): cell division protein [K03590]
* Atu0982: two component sensor kinase [K07716; EC 2.7.13.3]
* Atu1888: two component sensor kinase [K07716; EC 2.7.13.3]
* Atu0921: two component sensor kinase [K11357; EC 2.7.13.3]
* divK (Atu1296): two component response regulator [K11443]
* Atu1380: zinc metallopeptidase [K11749; EC 3.4.24.-]
* ccrM (Atu0794): cell cycle regulated site-specific DNA-methyltransferase protein [K13581; EC 2.1.1.72]
* Atu0499: localization factor PodJL [K13582]
* ctrA (Atu2434): two component response regulator [K13584]
* Atu1362: two component sensor kinase [K13587; EC 2.7.13.3]
* Atu2438: conserved hypothetical protein [K13588]
* Atu3883: chemotaxis response regulator [K13589]
* Atu1691: diguanylate cyclase [K13590; EC 2.7.7.65]
* Atu3742: regulator of CtrA degradation [K13592]

The pathway described above: Cell cycle - Caulobacter - Agrobacterium fabrum
KEGG pathway atu04112
Class: Cellular Processes > Cell growth and death

Cell cycle progression of Caulobacter crescentus is implemented by an elaborate transcriptional regulatory network. During the life cycle, Caulobacter divides asymmetrically producing two distinct cell types with specialized development programs. The sessile stalked cell immediately initiates a new round of division cycle, whereas the motile swarmer cell remains in the G1 phase for a defined interval before differentiating into the stalked cell and entering into the S phase. The division process is centered around three master regulator proteins, DnaA, GcrA, and CtrA. DnaA and GcrA together drive the synthesis of proteins needed to complete DNA replication. CtrA controls the transcription of a diverse group of genes, which are required for essential morphological, metabolic, and cell cycle events.
